Fumigatus_GEM (panAsp-GEM): Glycosphingolipid biosynthesis - ganglio series
Organism: Aspergillus fumigatus
3 reactions and 10 genes.
The model file names no subsystems; reactions are grouped by the subsystem or pathway that their identifiers have in BiGG, VMH, KEGG or MetaCyc, so a group may be only a fragment of its pathway.

1. N-Acetyl-D-galactosaminyl-(N-acetylneuraminyl)-D-galactosyl-D- glucosylceramide N-acetylhexosaminohydrolase (R2949), EC 3.2.1.52
   GalNAc-beta1->4(Neu5Ac-alpha2->3)Gal-beta1->4Glc-beta1->1'Cer + H2O ⇌ alpha-N-Acetylneuraminyl-2,3-beta-D-galactosyl-1,4-beta-D-glucosylceramide + N-acetyl-alpha-D-galactosamine  (cytoplasm)
   Genes: AFUA_8G04060 or AFUA_2G00640 or AFUA_3G11780

2. D-Galactosyl-N-acetyl-D-galactosaminyl-(N-acetylneuraminyl)-D- galactosyl-D-glucosylceramide galactohydrolase (R364), EC 3.2.1.23
   D-Galactosyl-1,3-beta-N-acetyl-D-galactosaminyl-(N-acetylneuraminyl)-D-galactosyl-D-glucosyl-N-acylsphingosine + H2O ⇌ GalNAc-beta1->4(Neu5Ac-alpha2->3)Gal-beta1->4Glc-beta1->1'Cer + D-galactose  (extracellular)
   Genes: AFUA_1G16700 or AFUA_1G14170 or AFUA_6G06660 or AFUA_5G14090 or AFUA_5G14550 or AFUA_3G00380

3. N-Acetyl-D-galactosaminyl-(N-acetylneuraminyl)-D-galactosyl-D- glucosylceramide N-acetylhexosaminohydrolase (R2950), EC 3.2.1.52
   GalNAc-beta1->4(Neu5Ac-alpha2->3)Gal-beta1->4Glc-beta1->1'Cer + H2O ⇌ N-acetyl-alpha-D-galactosamine + alpha-N-Acetylneuraminyl-2,3-beta-D-galactosyl-1,4-beta-D-glucosylceramide  (extracellular)
   Genes: AFUA_8G05020